Protoporphyrin-IX biosynthesis in Cocleimonas flava

Class: Porphyrin-containing compound metabolism. Proteins placed by automatic annotation (unreviewed entries).

Sub-pathway: 5-aminolevulinate from L-glutamyl-tRNA(Glu)
Step 1 of 2: glutamyl-tRNA reductase (EC 1.2.1.70). Genes: hemA (EV695_2802, A0A4R1EY61)
  (S)-4-amino-5-oxopentanoate + tRNA(Glu) + NADP(+) = L-glutamyl-tRNA(Glu) + NADPH + H(+) [RHEA:12344]
Step 2 of 2: glutamate-1-semialdehyde 2,1-aminomutase (EC 5.4.3.8). Genes: hemL (EV695_0518, A0A4R1F5H1)
  (S)-4-amino-5-oxopentanoate = 5-aminolevulinate [RHEA:14265]

Sub-pathway: coproporphyrinogen-III from 5-aminolevulinate
Step 1 of 4: porphobilinogen synthase (EC 4.2.1.24). Genes: EV695_1603 (A0A4R1F8N0)
  2 5-aminolevulinate = porphobilinogen + 2 H2O + H(+) [RHEA:24064]
Step 2 of 4: hydroxymethylbilane synthase (EC 2.5.1.61). Genes: hemC (EV695_1091, A0A4R1F929)
  4 porphobilinogen + H2O = hydroxymethylbilane + 4 NH4(+) [RHEA:13185]
Step 3 of 4: uroporphyrinogen-III synthase (EC 4.2.1.75). Genes: EV695_1090 (A0A4R1FB92)
  hydroxymethylbilane = uroporphyrinogen III + H2O [RHEA:18965]
Step 4 of 4: uroporphyrinogen decarboxylase (EC 4.1.1.37). Genes: hemE (EV695_0254, A0A4R1F971)
  uroporphyrinogen III + 4 H(+) = coproporphyrinogen III + 4 CO2 [RHEA:19865]

Sub-pathway: protoporphyrinogen-IX from coproporphyrinogen-III (AdoMet route)
Step 1 of 1: coproporphyrinogen dehydrogenase (EC 1.3.98.3). Genes: EV695_1800 (A0A4R1F3W7)
  coproporphyrinogen III + 2 S-adenosyl-L-methionine = protoporphyrinogen IX + 2 5'-deoxyadenosine + 2 L-methionine + 2 CO2 [RHEA:15425]

Sub-pathway: protoporphyrinogen-IX from coproporphyrinogen-III (O2 route)
Step 1 of 1: coproporphyrinogen oxidase (EC 1.3.3.3). Genes: hemF (EV695_0826, A0A4V2P9C2)
  coproporphyrinogen III + O2 + 2 H(+) = protoporphyrinogen IX + 2 CO2 + 2 H2O [RHEA:18257]

Sub-pathway: protoporphyrin-IX from protoporphyrinogen-IX
Step 1 of 1. Genes: EV695_3188 (A0A4R1F474)
  protoporphyrinogen IX + 3 A = protoporphyrin IX + 3 AH2 [RHEA:62000]
